DNA damage response > base excision repair (BER) > apurinic/apyrimidinic (AP) endonuclease activities > AP-endonuclease (APE1)
Populus trichocarpa, MapMan bin assignment (PLAZA 5.0)

Identifier: 14.5.10.1
Parent bin: DNA damage response > base excision repair (BER) > apurinic/apyrimidinic (AP) endonuclease activities

Genes assigned to this bin (1):
- LOC7453820 (DNA-(apurinic or apyrimidinic site) endonuclease)
